# Cornified envelope formation - Salinimicrobium tongyeongense
KEGG pathway sahn04382
Organism: Salinimicrobium tongyeongense (Prokaryotes > Bacteria > Bacteroidota > Salinimicrobium)
Genes are placed on KEGG's reference pathway by orthology. The organism may not use every step.
Only part of this genome's gene assignments is listed here.
Class: Organismal Systems > Development and regeneration

[Genes]
hutH (JRG66_11995): histidine ammonia-lyase [K01745; EC 4.3.1.3]
JRG66_15225: SDR family oxidoreductase [K04708; EC 1.1.1.102]
